Molybdopterin biosynthesis in Halalkaliarchaeum desulfuricum

Class: Cofactor biosynthesis. Proteins placed by automatic annotation (unreviewed entries).

Member: GTP 3',8-cyclase (EC 4.1.99.22). Genes: moaA (AArcSl_2717, A0A343TML2)
  GTP + AH2 + S-adenosyl-L-methionine = (8S)-3',8-cyclo-7,8-dihydroguanosine 5'-triphosphate + 5'-deoxyadenosine + L-methionine + A + H(+) [RHEA:49576]
Member: cyclic pyranopterin monophosphate synthase (EC 4.6.1.17). Genes: moaC (AArcSl_2353, A0A343TLK3)
  (8S)-3',8-cyclo-7,8-dihydroguanosine 5'-triphosphate = cyclic pyranopterin phosphate + diphosphate [RHEA:49580]
Other members. Genes: moeA (AArcSl_1518, A0A343TJ75), moeA2 (AArcSl_1519, A0A343TJ76)
